Heparin biosynthesis in Podarcis muralis

Class: Glycan metabolism. Proteins placed by automatic annotation (unreviewed entries).

Member: heparosan-N-sulfate-glucuronate 5-epimerase (EC 5.1.3.17). Genes: ENSPMRG00000016670.1 (A0A670JL62), GLCE (A0A670K673)
  [heparosan-N-sulfate](n) = [heparan-N-sulfate](n) [RHEA:20197]
Member: [heparan sulfate]-glucosamine N-sulfotransferase (EC 2.8.2.8). Genes: NDST1 (A0A670IFV1)
  alpha-D-glucosaminyl-[heparan sulfate](n) + 3'-phosphoadenylyl sulfate = N-sulfo-alpha-D-glucosaminyl-[heparan sulfate](n) + adenosine 3',5'-bisphosphate + 2 H(+) [RHEA:21980]
Other members. Genes: NDST2 (A0A670HS87), NDST3 (A0A670ISV0), NDST4 (A0A670ITJ2)
